A KEGG organism pathway
Organism: Paenibacillus tundrae (Prokaryotes > Bacteria > Bacilli > Paenibacillus)
The steps and any description are KEGG's general ones. This genome's genes are matched to them by orthology.
Only part of this genome's gene assignments is listed here.

## Reactions
- [Dihydrolipoyllysine-residue succinyltransferase] S-glutaryldihydrolipoyllysine => Glutaryl-CoA. Glutaryl-CoA + Enzyme N6-(dihydrolipoyl)lysine <=> CoA + [Dihydrolipoyllysine-residue succinyltransferase] S-glutaryldihydrolipoyllysine (R02571, EC 2.3.1.61). Catalysed by 2-oxoglutarate dehydrogenase E2 component (dihydrolipoamide succinyltransferase): odhB (V6W81_08325).
- Enzyme N6-(dihydrolipoyl)lysine => Enzyme N6-(lipoyl)lysine. Enzyme N6-(dihydrolipoyl)lysine + NAD+ <=> Enzyme N6-(lipoyl)lysine + NADH + H+ (R07618, EC 1.8.1.4). Catalysed by dihydrolipoyl dehydrogenase: lpdA (V6W81_15200), lpdA (V6W81_17260), lpdA (V6W81_18950).
- L-Lysine <=> (3S)-3,6-Diaminohexanoate (R00461, EC 5.4.3.2). Catalysed by lysine 2,3-aminomutase: ablA (V6W81_01255).

This pathway is Lysine degradation - Paenibacillus tundrae.
KEGG pathway ptun00310
Class: Metabolism > Amino acid metabolism
